Fatty acid beta-oxidation in Allorhizobium borbori

Class: Lipid metabolism. Proteins placed by automatic annotation (unreviewed entries).

Member: 3-hydroxyacyl-CoA dehydrogenase (EC 1.1.1.35). Genes: GGQ66_000368 (A0A7W6K0I0), GGQ66_001949 (A0A7W6K1H5), GGQ66_000025 (A0A7W6NYS6), GGQ66_004136 (A0A7W6P466)
  a (3S)-3-hydroxyacyl-CoA + NAD(+) = a 3-oxoacyl-CoA + NADH + H(+) [RHEA:22432]
